MapMan bin: Protein modification > phosphorylation > protein serine/threonine phosphatase superfamily > PPM/PP2C Mn/Mg-dependent phosphatase families > clade B phosphatase
Species: Populus trichocarpa
Database: MapMan bin assignment (PLAZA 5.0)
Identifier: 18.4.25.2.2
Parent bin: Protein modification > phosphorylation > protein serine/threonine phosphatase superfamily > PPM/PP2C Mn/Mg-dependent phosphatase families

Genes assigned to this bin (7):
LOC7454857, LOC7474423, LOC7494509, LOC7460745, LOC18104353, LOC7455250, LOC7487810
